# Protein biosynthesis > organelle machinery > plastidial ribosome > large ribosomal subunit proteome > component psRPL11

Organism: Ceratophyllum demersum
Source: MapMan bin assignment (PLAZA 5.0)

Genes assigned to this bin (2):
- CDE04G2742
- CDE12G0198

Identifier: 17.7.2.1.9
Parent bin: Protein biosynthesis > organelle machinery > plastidial ribosome > large ribosomal subunit proteome
